# Base excision repair - Chryseobacterium joostei
KEGG pathway cjt03410
Organism: Chryseobacterium joostei (Prokaryotes > Bacteria > Bacteroidota > Chryseobacterium)
Genes are placed on KEGG's reference pathway by orthology. The organism may not use every step.
Class: Genetic Information Processing > Replication and repair

Base excision repair (BER) is the predominant DNA damage repair pathway for the processing of small base lesions, derived from oxidation and alkylation damages. BER is normally defined as DNA repair initiated by lesion-specific DNA glycosylases and completed by either of the two sub-pathways: short-patch BER where only one nucleotide is replaced and long-patch BER where 2-13 nucleotides are replaced. Each sub-pathway of BER relies on the formation of protein complexes that assemble at the site of the DNA lesion and facilitate repair in a coordinated fashion. This process of complex formation appears to provide an increase in specificity and efficiency to the BER pathway, thereby facilitating the maintenance of genome integrity by preventing the accumulation of highly toxic repair intermediates.

Genes:
  EG359_14940: endonuclease III [K10773; EC 3.2.2.-, 4.2.99.18]
  EG359_08160: uracil-DNA glycosylase [K03648; EC 3.2.2.27]
  mutY (EG359_20810): A/G-specific adenine glycosylase [K03575; EC 3.2.2.31]
  EG359_03365: DNA-3-methyladenine glycosylase [K03652; EC 3.2.2.21]
  tag (EG359_01495): DNA-3-methyladenine glycosylase I [K01246; EC 3.2.2.20]
  EG359_07895: DNA-3-methyladenine glycosylase I [K01246; EC 3.2.2.20]
  EG359_03360: G/U mismatch-specific DNA glycosylase [K03649; EC 3.2.2.28]
  xth (EG359_09340): exodeoxyribonuclease III [K01142; EC 3.1.11.2]
  polA (EG359_19990): DNA polymerase I [K02335; EC 2.7.7.7]
  recJ (EG359_17085): single-stranded-DNA-specific exonuclease RecJ [K07462; EC 3.1.-.-]
  ligA (EG359_20100): NAD-dependent DNA ligase LigA [K01972; EC 6.5.1.2]
